MapMan bin: RNA biosynthesis > RNA polymerase II-dependent transcription > transcription initiation > SNAP snRNA transcription factor complex > component SNAPC1
Species: Erigeron canadensis
Database: MapMan bin assignment (PLAZA 5.0)
Identifier: 15.3.3.7.1
Parent bin: RNA biosynthesis > RNA polymerase II-dependent transcription > transcription initiation > SNAP snRNA transcription factor complex

Genes assigned to this bin (1):
- ECA240G2062
